# Base excision repair - Clostridium novyi
KEGG pathway cno03410
Organism: Clostridium novyi (Prokaryotes > Bacteria > Clostridia > Clostridium)
Derived from the reference map by orthology, which does not show that the pathway is active here.
Class: Genetic Information Processing > Replication and repair

Base excision repair (BER) is the predominant DNA damage repair pathway for the processing of small base lesions, derived from oxidation and alkylation damages. BER is normally defined as DNA repair initiated by lesion-specific DNA glycosylases and completed by either of the two sub-pathways: short-patch BER where only one nucleotide is replaced and long-patch BER where 2-13 nucleotides are replaced. Each sub-pathway of BER relies on the formation of protein complexes that assemble at the site of the DNA lesion and facilitate repair in a coordinated fashion. This process of complex formation appears to provide an increase in specificity and efficiency to the BER pathway, thereby facilitating the maintenance of genome integrity by preventing the accumulation of highly toxic repair intermediates.

Genes:
- NT01CX_0465: 8-oxoguanine-DNA-glycosylase, putative [K03660; EC 3.2.2.-, 4.2.99.18]
- NT01CX_1394: endonuclease III [K10773; EC 3.2.2.-, 4.2.99.18]
- NT01CX_1732: 3-methyladenine DNA glycosylase [K03652; EC 3.2.2.21]
- NT01CX_0790: Uracil DNA glycosylase superfamily protein [K21929; EC 3.2.2.27]
- NT01CX_0702: phage SPO1 DNA polymerase-related protein [K21929; EC 3.2.2.27]
- NT01CX_2317: endonuclease IV [K01151; EC 3.1.21.2]
- NT01CX_1677: DNA polymerase I, polA [K02335; EC 2.7.7.7]
- recJ (NT01CX_2316): single-stranded-DNA-specific exonuclease RecJ [K07462; EC 3.1.-.-]
- ligA (NT01CX_0434): DNA ligase, NAD-dependent [K01972; EC 6.5.1.2]
